Tetrahydrofolate interconversion in Pseudomonas trivialis

Class: One-carbon metabolism. Proteins placed by automatic annotation (unreviewed entries).

Member: glycine hydroxymethyltransferase (EC 2.1.2.1). Genes: glyA (AA957_18460, A0A0H5AD90), glyA (AA957_16765, A0A0H5ATK4)
  (6R)-5,10-methylene-5,6,7,8-tetrahydrofolate + glycine + H2O = (6S)-5,6,7,8-tetrahydrofolate + L-serine [RHEA:15481]
Member: methylenetetrahydrofolate reductase (NADH) (EC 1.5.1.54); methylenetetrahydrofolate reductase [NAD(P)H] (EC 1.5.1.20). Genes: AA957_16445 (A0A0H5A9B2)
  (6S)-5-methyl-5,6,7,8-tetrahydrofolate + NAD(+) = (6R)-5,10-methylene-5,6,7,8-tetrahydrofolate + NADH + H(+) [RHEA:19821]
Member: methenyltetrahydrofolate cyclohydrolase (EC 3.5.4.9); methylenetetrahydrofolate dehydrogenase (NADP(+)) (EC 1.5.1.5). Genes: folD (AA957_25155, A0A0H5AHW9)
  (6R)-5,10-methenyltetrahydrofolate + H2O = (6R)-10-formyltetrahydrofolate + H(+) [RHEA:23700]
  (6R)-5,10-methylene-5,6,7,8-tetrahydrofolate + NADP(+) = (6R)-5,10-methenyltetrahydrofolate + NADPH [RHEA:22812]
